Organism: Zea mays CML52
Source: MaizeGDB_E2P2_CML52 E2P2 pathway table (computationally predicted pathway/genome database)

Reaction steps:
1. glycerol [out] => glycerol [in] (location: inner membrane (sensu Gram-negative Bacteria))
   no enzyme is linked to this step in the database
2. glycerol + ATP => H+ + sn-glycerol 3-phosphate + ADP (EC 2.7.1.30)
   enzyme: glycerol kinase, encoded by Zm00019ab066600
3. an electron-transfer quinone + sn-glycerol 3-phosphate [in] => an electron-transfer quinol + glycerone phosphate [in] (EC 1.1.5.3; location: inner membrane (sensu Gram-negative Bacteria))
   enzyme: glycerol-3-phosphate dehydrogenase, encoded by Zm00019ab405800

Genes (2): Zm00019ab066600, Zm00019ab405800

This is the pathway glycerol degradation I

Identifier: PWY-4261
Pathway class: Glycerol Degradation
Linked pathways: glycerone phosphate -> gluconeogenesis I -> Glycolysis
Evidence in the reference record: experimental

Summary (from the reference record of this pathway):
In higher plants, the primary seed storage reserve is triacylglycerol. During seed germination, triacylglycerol is broken down to fatty acids and glycerol. Fatty acids are converted to sucrose via glyoxylate cycle to support seedling growth. Radio tracer experiments have also demonstrated that glycerol can be converted to sucrose as well. The contribution of carbon stored as glycerol is relatively small, being estimated of 5% of the total carbon. Two possible routes of glycerol catabolism have been proposed. In the first pathway, glycerol is phosphorylated to glycerol-3-phosphate by glycerol kinase, and then converted to dihydroxyacetone phosphate by glycerol-3-phosphate dehydrogenase. In the second pathway, glycerol is coverted to dihydroxyacetone by NAD-dependent glycerol dehydrogenase, and then phosphorylated to dihydroxyacetone phosphate by dihydroxyacetone kinase. The assertion of the first pathway, not the second pathway, in plants is supported by the following evidence: glycerol kinase and glycerol-3-phosphate dehydrogenase activities are detected in germinating seeds, whereas NAD-dependent glycerol dehydrogenase activity is not; the highest expression of the glycerol kinase and the FAD-dependent glycerol-3-phosphate dehydrogenase genes are detected during seed germination; the glycerol kinase mutant, gli1, of Arabidopsis is disrupted in glycerol catabolism and accumulates glycerol. It is worth noting that, in addition to the mitochondrial FAD-dependent glycerol-3-phosphate dehydrogenase, plants also have cytosolic and plastidial NAD-dependent glycerol-3-phosphate dehydrogenase that can convert glycerol-3-phosphate to dihydroxyacetone phosphate. But the NAD-dependent glycerol-3-phosphate dehydrogenase is unlikely to be involved in glycerol degradation since the equilibrium constant favors the synthesis of glycerol-3-phosphate. The product of glycerol degradation, dihydroxyacetone phosphate, can be converted to sugars via gluconeogenesis.
